UDP-alpha-D-glucuronate biosynthesis in Galbibacter orientalis DSM 19592

Class: Nucleotide-sugar biosynthesis. Proteins placed by automatic annotation (unreviewed entries).

Sub-pathway: UDP-alpha-D-glucuronate from UDP-alpha-D-glucose
Step 1 of 1: UDP-glucose 6-dehydrogenase (EC 1.1.1.22). Genes: JoomaDRAFT_0318 (I3C182)
  UDP-alpha-D-glucose + 2 NAD(+) + H2O = UDP-alpha-D-glucuronate + 2 NADH + 3 H(+) [RHEA:23596]
